# Chromatin organisation > nucleosome remodeling > SWI/SNF chromatin remodeling complexes > BAF-type modules

Organism: Marchantia polymorpha
Source: MapMan bin assignment (PLAZA 5.0)

Chromatin organisation > nucleosome remodeling > SWI/SNF chromatin remodeling complexes > BAF-type modules > component BRD (3):
Mapoly0004s0082 Mapoly0004s0017 Mapoly0004s0077

Chromatin organisation > nucleosome remodeling > SWI/SNF chromatin remodeling complexes > BAF-type modules > component BCL7B (1):
Mapoly0036s0137

Chromatin organisation > nucleosome remodeling > SWI/SNF chromatin remodeling complexes > BAF-type modules > component GLTSCR (1):
- Mapoly0012s0180

Identifier: 12.4.1.2
Parent bin: Chromatin organisation > nucleosome remodeling > SWI/SNF chromatin remodeling complexes
Child terms with annotated genes: Chromatin organisation > nucleosome remodeling > SWI/SNF chromatin remodeling complexes > BAF-type modules > component BRD (3); Chromatin organisation > nucleosome remodeling > SWI/SNF chromatin remodeling complexes > BAF-type modules > component BCL7B (1); Chromatin organisation > nucleosome remodeling > SWI/SNF chromatin remodeling complexes > BAF-type modules > component GLTSCR (1)
